Organism: Cuspidothrix issatschenkoi CHARLIE-1. Proteins placed by automatic annotation (unreviewed entries).

Member: o-succinylbenzoate synthase (EC 4.2.1.113). Genes: menC (CUN59_17010, A0A2S6CR98)
  (1R,6R)-6-hydroxy-2-succinyl-cyclohexa-2,4-diene-1-carboxylate = 2-succinylbenzoate + H2O [RHEA:10196]
Member: 2-succinyl-5-enolpyruvyl-6-hydroxy-3-cyclohexene-1-carboxylic-acid synthase (EC 2.2.1.9). Genes: menD (CUN59_00975, A0A2S6CZF1)
  isochorismate + 2-oxoglutarate + H(+) = 5-enolpyruvoyl-6-hydroxy-2-succinyl-cyclohex-3-ene-1-carboxylate + CO2 [RHEA:25593]
Member: 2-succinyl-6-hydroxy-2,4-cyclohexadiene-1-carboxylate synthase (EC 4.2.99.20). Genes: menH (CUN59_04055, A0A2S6CXT4)
  5-enolpyruvoyl-6-hydroxy-2-succinyl-cyclohex-3-ene-1-carboxylate = (1R,6R)-6-hydroxy-2-succinyl-cyclohexa-2,4-diene-1-carboxylate + pyruvate [RHEA:25597]
Member: 1,4-dihydroxy-2-naphthoyl-CoA hydrolase (EC 3.1.2.28). Genes: CUN59_04975 (A0A2S6CXB5)
  1,4-dihydroxy-2-naphthoyl-CoA + H2O = 1,4-dihydroxy-2-naphthoate + CoA + H(+) [RHEA:26309]
Member: 1,4-dihydroxy-2-naphthoyl-CoA synthase (EC 4.1.3.36). Genes: menB (CUN59_12050, A0A2S6CTK9)
  2-succinylbenzoyl-CoA + H(+) = 1,4-dihydroxy-2-naphthoyl-CoA + H2O [RHEA:26562]
Member: demethylphylloquinol methyltransferase (EC 2.1.1.329). Genes: menG (CUN59_12745, A0A2S6CT64)
  demethylphylloquinol + S-adenosyl-L-methionine = phylloquinol + S-adenosyl-L-homocysteine + H(+) [RHEA:40551]
Member: 2-carboxy-1,4-naphthoquinone phytyltransferase (EC 2.5.1.130). Genes: menA (CUN59_17005, A0A2S6CR08)
  2-carboxy-1,4-naphthoquinone + phytyl diphosphate + H(+) = demethylphylloquinone + CO2 + diphosphate [RHEA:47740]

Pathway: phylloquinone biosynthesis (cofactor biosynthesis) in Cuspidothrix issatschenkoi CHARLIE-1.
